Phenylpropanoid biosynthesis - Papaver somniferum (opium poppy)
KEGG pathway psom00940
Organism: Papaver somniferum (opium poppy) (Eukaryotes > Plants > Eudicots > Poppy family)
The steps and any description are KEGG's general ones. This genome's genes are matched to them by orthology.
Class: Metabolism > Biosynthesis of other secondary metabolites

Phenylpropanoids are a group of plant secondary metabolites derived from phenylalanine and having a wide variety of functions both as structural and signaling molecules. Phenylalanine is first converted to cinnamic acid by deamination. It is followed by hydroxylation and frequent methylation to generate coumaric acid and other acids with a phenylpropane (C6-C3) unit. Reduction of the CoA-activated carboxyl groups of these acids results in the corresponding aldehydes and alcohols. The alcohols are called monolignols, the starting compounds for biosynthesis of lignin.

Monolignol biosynthesis, phenylalanine/tyrosine => monolignol (module M00039, complete in this genome):
Step 1: L-Phenylalanine => trans-Cinnamate. L-Phenylalanine <=> trans-Cinnamate + Ammonia (R00697, EC 4.3.1.24). Catalysed by phenylalanine ammonia-lyase: 113294591, 113298633, 113310130, 113310719, 113328160, 113338846.
Step 2: trans-Cinnamate => 4-Coumarate. trans-Cinnamate + [Reduced NADPH---hemoprotein reductase] + Oxygen <=> 4-Coumarate + [Oxidized NADPH---hemoprotein reductase] + H2O (R02253, EC 1.14.14.91). Catalysed by trans-cinnamate 4-monooxygenase: 113310740, 113322609.
Step 3: New starting compound: L-Tyrosine => 4-Coumarate. Reaction R00737. No gene is listed for this step.
Step 4: 4-Coumarate => p-Coumaroyl-CoA. ATP + 4-Coumarate + CoA <=> AMP + Diphosphate + p-Coumaroyl-CoA (R01616, EC 6.2.1.12). Catalysed by 4-coumarate--CoA ligase: 113276544, 113276897, 113277777, 113298660, 113310170, 113310171, 113310713, 113319058, 113320502, 113320805, 113322446, 113322461, 113337745, 113339745, 113342567, 113344441, 113349007.
Step 5: p-Coumaroyl-CoA => 4-Hydroxycinnamyl aldehyde. 4-Hydroxycinnamyl aldehyde + CoA + NADP+ <=> p-Coumaroyl-CoA + NADPH + H+ (R01615, EC 1.2.1.44). Catalysed by cinnamoyl-CoA reductase: 113310297, 113315025, 113321830, 113329997, 113330151.
Step 6: 4-Hydroxycinnamyl aldehyde => 4-Coumaryl alcohol. 4-Hydroxycinnamyl aldehyde + NADPH + H+ <=> 4-Coumaryl alcohol + NADP+ (R07437, EC 1.1.1.195). Catalysed by cinnamyl-alcohol dehydrogenase: 113288982, 113288983, 113291213, 113293066, 113297514, 113301638, 113330848.
Step 7: From the product of step 4: p-Coumaroyl-CoA => 4-Coumaroylshikimate. p-Coumaroyl-CoA + Shikimate <=> CoA + 4-Coumaroylshikimate (R02416, EC 2.3.1.133). Catalysed by shikimate O-hydroxycinnamoyltransferase: 113274602, 113278289, 113299341, 113323848, 113328720, 113329080, 113339443, 113339791, 113339843, 113341730, 113342669, 113344094, 113352701, 113358604.
Step 8: 4-Coumaroylshikimate => 5-O-Caffeoylshikimic acid. 4-Coumaroylshikimate + [Reduced NADPH---hemoprotein reductase] + Oxygen <=> 5-O-Caffeoylshikimic acid + [Oxidized NADPH---hemoprotein reductase] + H2O (R06582, EC 1.14.14.96). Catalysed by 5-O-(4-coumaroyl)-D-quinate 3'-monooxygenase: 113298939, 113358675.
Step 9: 5-O-Caffeoylshikimic acid => Caffeoyl-CoA. 5-O-Caffeoylshikimic acid + CoA <=> Caffeoyl-CoA + Shikimate (R07433, EC 2.3.1.133). Catalysed by shikimate O-hydroxycinnamoyltransferase: 113274602, 113278289, 113299341, 113323848, 113328720, 113329080, 113339443, 113339791, 113339843, 113341730, 113342669, 113344094, 113352701, 113358604.
Step 10: Caffeoyl-CoA => Feruloyl-CoA. S-Adenosyl-L-methionine + Caffeoyl-CoA <=> S-Adenosyl-L-homocysteine + Feruloyl-CoA (R01942, EC 2.1.1.104). Catalysed by caffeoyl-CoA O-methyltransferase: 113277235, 113289540, 113298021, 113335757, 113335817, 113347633, 113347951, 113347957, 113347958, 113347959, 113349410, 113349416, 113349417, 113349418, 113352189, 113354106.
Step 11: Feruloyl-CoA => Coniferyl aldehyde. Coniferyl aldehyde + CoA + NADP+ <=> Feruloyl-CoA + NADPH + H+ (R02193, EC 1.2.1.44). Catalysed by cinnamoyl-CoA reductase: 113310297, 113315025, 113321830, 113329997, 113330151.
Step 12: Coniferyl aldehyde => Coniferyl alcohol. Coniferyl alcohol + NADP+ <=> Coniferyl aldehyde + NADPH + H+ (R02593, EC 1.1.1.195). Catalysed by cinnamyl-alcohol dehydrogenase: 113288982, 113288983, 113291213, 113293066, 113297514, 113301638, 113330848.
Step 13: From the product of step 11: Coniferyl aldehyde => 5-Hydroxyconiferaldehyde. Coniferyl aldehyde + NADPH + H+ + Oxygen <=> 5-Hydroxyconiferaldehyde + NADP+ + H2O (R06572, EC 1.14.13.-). Catalysed by ferulate-5-hydroxylase: 113288769, 113289461, 113355933.
Step 14: 5-Hydroxyconiferaldehyde => Sinapoyl aldehyde. 5-Hydroxyconiferaldehyde + S-Adenosyl-L-methionine <=> Sinapoyl aldehyde + S-Adenosyl-L-homocysteine (R06576, EC 2.1.1.68). Catalysed by caffeic acid 3-O-methyltransferase / acetylserotonin O-methyltransferase / flavone 3'-O-methyltransferase: 113286544, 113288498, 113326813, 113332502, 113341805, 113346262, 113346520.
Step 15: Sinapoyl aldehyde => Sinapyl alcohol. Sinapyl alcohol + NADP+ <=> Sinapoyl aldehyde + NADPH + H+ (R03918, EC 1.1.1.195). Catalysed by cinnamyl-alcohol dehydrogenase: 113288982, 113288983, 113291213, 113293066, 113297514, 113301638, 113330848.

Further reactions:
  trans-Cinnamate => Cinnamoyl-CoA. ATP + trans-Cinnamate + CoA <=> AMP + Diphosphate + Cinnamoyl-CoA (R02255, EC 6.2.1.12). Catalysed by 4-coumarate--CoA ligase: 113276544, 113276897, 113277777, 113298660, 113310170, 113310171, 113310713, 113319058, 113320502, 113320805, 113322446, 113322461, 113337745, 113339745, 113342567, 113344441, 113349007.
  Cinnamoyl-CoA => Cinnamaldehyde. Cinnamaldehyde + CoA + NADP+ <=> Cinnamoyl-CoA + NADPH + H+ (R02506, EC 1.2.1.44). Catalysed by cinnamoyl-CoA reductase: 113310297, 113315025, 113321830, 113329997, 113330151.
  Cinnamoyl-CoA => p-Coumaroyl-CoA. Cinnamoyl-CoA + [Reduced NADPH---hemoprotein reductase] + Oxygen <=> p-Coumaroyl-CoA + [Oxidized NADPH---hemoprotein reductase] + H2O (R08815, EC 1.14.14.91). Catalysed by trans-cinnamate 4-monooxygenase: 113310740, 113322609.
  p-Coumaroyl-CoA => p-Coumaroyl quinic acid. p-Coumaroyl-CoA + Quinate <=> CoA + p-Coumaroyl quinic acid (R07432, EC 2.3.1.133). Catalysed by shikimate O-hydroxycinnamoyltransferase: 113274602, 113278289, 113299341, 113323848, 113328720, 113329080, 113339443, 113339791, 113339843, 113341730, 113342669, 113344094, 113352701, 113358604.
  p-Coumaroyl quinic acid => Chlorogenate. p-Coumaroyl quinic acid + [Reduced NADPH---hemoprotein reductase] + Oxygen <=> Chlorogenate + [Oxidized NADPH---hemoprotein reductase] + H2O (R04342, EC 1.14.14.96). Catalysed by 5-O-(4-coumaroyl)-D-quinate 3'-monooxygenase: 113298939, 113358675.
  Chlorogenate => Caffeoyl-CoA. Caffeoyl-CoA + Quinate <=> CoA + Chlorogenate (R01945, EC 2.3.1.133). Catalysed by shikimate O-hydroxycinnamoyltransferase: 113274602, 113278289, 113299341, 113323848, 113328720, 113329080, 113339443, 113339791, 113339843, 113341730, 113342669, 113344094, 113352701, 113358604.
  Caffeoyl-CoA => Caffeic aldehyde. Caffeic aldehyde + CoA + NADP+ <=> Caffeoyl-CoA + NADPH + H+ (R01941, EC 1.2.1.44). Catalysed by cinnamoyl-CoA reductase: 113310297, 113315025, 113321830, 113329997, 113330151.
  Caffeic aldehyde => Caffeyl alcohol. Caffeic aldehyde + NADPH + H+ <=> Caffeyl alcohol + NADP+ (R06571, EC 1.1.1.195). Catalysed by cinnamyl-alcohol dehydrogenase: 113288982, 113288983, 113291213, 113293066, 113297514, 113301638, 113330848.
  Caffeyl alcohol => Coniferyl alcohol. Caffeyl alcohol + S-Adenosyl-L-methionine <=> Coniferyl alcohol + S-Adenosyl-L-homocysteine (R06575, EC 2.1.1.68). Catalysed by caffeic acid 3-O-methyltransferase / acetylserotonin O-methyltransferase / flavone 3'-O-methyltransferase: 113286544, 113288498, 113326813, 113332502, 113341805, 113346262, 113346520.
  Coniferyl alcohol => Coniferin. UDP-glucose + Coniferyl alcohol <=> UDP + Coniferin (R02594, EC 2.4.1.111). Catalysed by coniferyl-alcohol glucosyltransferase: 113330715.
  Coniferyl alcohol <=> Guaiacyl lignin (R02596, EC 1.11.1.7). Catalysed by peroxidase: 113271527, 113272373, 113272639, 113273358, 113273402, 113273756, 113273770, 113274167, 113274168, 113274285, 113274740, 113276361, 113277505, 113277888, 113277889, 113277997, 113278210, 113278465, 113278492, 113279272, 113279576, 113279716, 113281195, 113281463, 113282663, 113282759, 113283461, 113283462, 113283463, 113283758, 113284327, 113285741, 113286420, 113286444, 113286759, 113287857, 113287935, 113288702, 113288987, 113291226, 113292585, 113292749, 113292816, 113292890, 113292898, 113293099, 113293128, 113293130, 113293411, 113293417, 113295524, 113295973, 113297980, 113299281, 113299807, 113300138, 113300614, 113302497, 113302568, 113303608, 113303662, 113303722, 113304295, 113304374, 113304738, 113304968, 113305003, 113305397, 113306175, 113306216, 113306718, 113306874, 113307952, 113308243, 113309947, 113310758, 113310759, 113310769, 113311450, 113312081, 113313764, 113313912, 113314110, 113314258, 113315211, 113315515, 113317226, 113317255, 113317320, 113317592, 113317634, 113318116, 113318852, 113319624, 113319645, 113320406, 113320568, 113320569, 113320663, 113321022, 113321023, 113321219, 113322358, 113322360, 113322361, 113322362, 113322363, 113322421, 113322422, 113322424, 113322425, 113323081, 113323101, 113323102, 113323113, 113324162, 113325075, 113326561, 113329634, 113330153, 113330431, 113330699, 113331183, 113331195, 113331421, 113332124, 113332567, 113332801, 113333466, 113333958, 113334017, 113334042, 113334123, 113334209, 113334365, 113334452, 113335618, 113338068, 113339075, 113339968, 113340251, 113340300, 113340924, 113341731, 113342478, 113343623, 113345365, 113345456, 113347500, 113347696, 113348280, 113348405, 113351909, 113352109, 113352237, 113352631, 113353052, 113353079, 113353128, 113353147, 113353172, 113353194, 113353546, 113353792, 113353860, 113354422, 113355498, 113355792, 113356646, 113357211, 113357796, 113357801, 113358095, 113358510, 113359093, 113360954, 113360955, 113360957, 113360958, 113361011, 113361174, 113361183, 113361190, 113361403, 113361404, 113361596, 113361700, 113361730, 113361985, 113361987, 113362069, 113362127, 113362128; peroxiredoxin 6: 113332656, 113335174, 113352994.
  Coniferyl alcohol => 5-Hydroxyconiferyl alcohol. Coniferyl alcohol + NADPH + H+ + Oxygen <=> 5-Hydroxyconiferyl alcohol + NADP+ + H2O (R06573, EC 1.14.13.-). Catalysed by ferulate-5-hydroxylase: 113288769, 113289461, 113355933.
  5-Hydroxyconiferyl alcohol => Sinapyl alcohol. 5-Hydroxyconiferyl alcohol + S-Adenosyl-L-methionine <=> Sinapyl alcohol + S-Adenosyl-L-homocysteine (R06577, EC 2.1.1.68). Catalysed by caffeic acid 3-O-methyltransferase / acetylserotonin O-methyltransferase / flavone 3'-O-methyltransferase: 113286544, 113288498, 113326813, 113332502, 113341805, 113346262, 113346520.
  Sinapyl alcohol => Syringin. UDP-glucose + Sinapyl alcohol <=> UDP + Syringin (R03605, EC 2.4.1.111). Catalysed by coniferyl-alcohol glucosyltransferase: 113330715.
  Sinapyl alcohol <=> Syringyl lignin (R03919, EC 1.11.1.7). Catalysed by peroxidase: 113271527, 113272373, 113272639, 113273358, 113273402, 113273756, 113273770, 113274167, 113274168, 113274285, 113274740, 113276361, 113277505, 113277888, 113277889, 113277997, 113278210, 113278465, 113278492, 113279272, 113279576, 113279716, 113281195, 113281463, 113282663, 113282759, 113283461, 113283462, 113283463, 113283758, 113284327, 113285741, 113286420, 113286444, 113286759, 113287857, 113287935, 113288702, 113288987, 113291226, 113292585, 113292749, 113292816, 113292890, 113292898, 113293099, 113293128, 113293130, 113293411, 113293417, 113295524, 113295973, 113297980, 113299281, 113299807, 113300138, 113300614, 113302497, 113302568, 113303608, 113303662, 113303722, 113304295, 113304374, 113304738, 113304968, 113305003, 113305397, 113306175, 113306216, 113306718, 113306874, 113307952, 113308243, 113309947, 113310758, 113310759, 113310769, 113311450, 113312081, 113313764, 113313912, 113314110, 113314258, 113315211, 113315515, 113317226, 113317255, 113317320, 113317592, 113317634, 113318116, 113318852, 113319624, 113319645, 113320406, 113320568, 113320569, 113320663, 113321022, 113321023, 113321219, 113322358, 113322360, 113322361, 113322362, 113322363, 113322421, 113322422, 113322424, 113322425, 113323081, 113323101, 113323102, 113323113, 113324162, 113325075, 113326561, 113329634, 113330153, 113330431, 113330699, 113331183, 113331195, 113331421, 113332124, 113332567, 113332801, 113333466, 113333958, 113334017, 113334042, 113334123, 113334209, 113334365, 113334452, 113335618, 113338068, 113339075, 113339968, 113340251, 113340300, 113340924, 113341731, 113342478, 113343623, 113345365, 113345456, 113347500, 113347696, 113348280, 113348405, 113351909, 113352109, 113352237, 113352631, 113353052, 113353079, 113353128, 113353147, 113353172, 113353194, 113353546, 113353792, 113353860, 113354422, 113355498, 113355792, 113356646, 113357211, 113357796, 113357801, 113358095, 113358510, 113359093, 113360954, 113360955, 113360957, 113360958, 113361011, 113361174, 113361183, 113361190, 113361403, 113361404, 113361596, 113361700, 113361730, 113361985, 113361987, 113362069, 113362127, 113362128; peroxiredoxin 6: 113332656, 113335174, 113352994.
  5-Hydroxyconiferyl alcohol <=> 5-Hydroxy-guaiacyl lignin (R07443, EC 1.11.1.7). Catalysed by peroxidase: 113271527, 113272373, 113272639, 113273358, 113273402, 113273756, 113273770, 113274167, 113274168, 113274285, 113274740, 113276361, 113277505, 113277888, 113277889, 113277997, 113278210, 113278465, 113278492, 113279272, 113279576, 113279716, 113281195, 113281463, 113282663, 113282759, 113283461, 113283462, 113283463, 113283758, 113284327, 113285741, 113286420, 113286444, 113286759, 113287857, 113287935, 113288702, 113288987, 113291226, 113292585, 113292749, 113292816, 113292890, 113292898, 113293099, 113293128, 113293130, 113293411, 113293417, 113295524, 113295973, 113297980, 113299281, 113299807, 113300138, 113300614, 113302497, 113302568, 113303608, 113303662, 113303722, 113304295, 113304374, 113304738, 113304968, 113305003, 113305397, 113306175, 113306216, 113306718, 113306874, 113307952, 113308243, 113309947, 113310758, 113310759, 113310769, 113311450, 113312081, 113313764, 113313912, 113314110, 113314258, 113315211, 113315515, 113317226, 113317255, 113317320, 113317592, 113317634, 113318116, 113318852, 113319624, 113319645, 113320406, 113320568, 113320569, 113320663, 113321022, 113321023, 113321219, 113322358, 113322360, 113322361, 113322362, 113322363, 113322421, 113322422, 113322424, 113322425, 113323081, 113323101, 113323102, 113323113, 113324162, 113325075, 113326561, 113329634, 113330153, 113330431, 113330699, 113331183, 113331195, 113331421, 113332124, 113332567, 113332801, 113333466, 113333958, 113334017, 113334042, 113334123, 113334209, 113334365, 113334452, 113335618, 113338068, 113339075, 113339968, 113340251, 113340300, 113340924, 113341731, 113342478, 113343623, 113345365, 113345456, 113347500, 113347696, 113348280, 113348405, 113351909, 113352109, 113352237, 113352631, 113353052, 113353079, 113353128, 113353147, 113353172, 113353194, 113353546, 113353792, 113353860, 113354422, 113355498, 113355792, 113356646, 113357211, 113357796, 113357801, 113358095, 113358510, 113359093, 113360954, 113360955, 113360957, 113360958, 113361011, 113361174, 113361183, 113361190, 113361403, 113361404, 113361596, 113361700, 113361730, 113361985, 113361987, 113362069, 113362127, 113362128; peroxiredoxin 6: 113332656, 113335174, 113352994.
  Caffeic aldehyde => Coniferyl aldehyde. Caffeic aldehyde + S-Adenosyl-L-methionine <=> Coniferyl aldehyde + S-Adenosyl-L-homocysteine (R06574, EC 2.1.1.68). Catalysed by caffeic acid 3-O-methyltransferase / acetylserotonin O-methyltransferase / flavone 3'-O-methyltransferase: 113286544, 113288498, 113326813, 113332502, 113341805, 113346262, 113346520.
  Coniferyl aldehyde => Ferulate. Coniferyl aldehyde + H2O + NAD+ <=> Ferulate + NADH + H+ (R05700, EC 1.2.1.68). Catalysed by coniferyl-aldehyde dehydrogenase: 113348310, 113348311, 113349051, 113349052.
  Ferulate => Feruloyl-CoA. ATP + Ferulate + CoA <=> AMP + Diphosphate + Feruloyl-CoA (R02194, EC 6.2.1.12). Catalysed by 4-coumarate--CoA ligase: 113276544, 113276897, 113277777, 113298660, 113310170, 113310171, 113310713, 113319058, 113320502, 113320805, 113322446, 113322461, 113337745, 113339745, 113342567, 113344441, 113349007.
  5-Hydroxyferuloyl-CoA => 5-Hydroxyconiferaldehyde. 5-Hydroxyferuloyl-CoA + NADPH + H+ <=> 5-Hydroxyconiferaldehyde + CoA + NADP+ (R06569, EC 1.2.1.44). Catalysed by cinnamoyl-CoA reductase: 113310297, 113315025, 113321830, 113329997, 113330151.
  5-Hydroxyconiferaldehyde => 5-Hydroxyconiferyl alcohol. 5-Hydroxyconiferaldehyde + NADPH + H+ <=> 5-Hydroxyconiferyl alcohol + NADP+ (R06570, EC 1.1.1.195). Catalysed by cinnamyl-alcohol dehydrogenase: 113288982, 113288983, 113291213, 113293066, 113297514, 113301638, 113330848.
  5-Hydroxyferuloyl-CoA => Sinapoyl-CoA. 5-Hydroxyferuloyl-CoA + S-Adenosyl-L-methionine <=> Sinapoyl-CoA + S-Adenosyl-L-homocysteine (R06578, EC 2.1.1.104). Catalysed by caffeoyl-CoA O-methyltransferase: 113277235, 113289540, 113298021, 113335757, 113335817, 113347633, 113347951, 113347957, 113347958, 113347959, 113349410, 113349416, 113349417, 113349418, 113352189, 113354106.
  Sinapoyl-CoA => Sinapoyl aldehyde. Sinapoyl aldehyde + CoA + NADP+ <=> Sinapoyl-CoA + NADPH + H+ (R02220, EC 1.2.1.44). Catalysed by cinnamoyl-CoA reductase: 113310297, 113315025, 113321830, 113329997, 113330151.
  Sinapoyl aldehyde => Sinapate. Sinapoyl aldehyde + NAD+ + H2O <=> Sinapate + NADH + H+ (R07441, EC 1.2.1.68). Catalysed by coniferyl-aldehyde dehydrogenase: 113348310, 113348311, 113349051, 113349052.
  Sinapate => Sinapoyl-CoA. ATP + Sinapate + CoA <=> AMP + Diphosphate + Sinapoyl-CoA (R02221, EC 6.2.1.12). Catalysed by 4-coumarate--CoA ligase: 113276544, 113276897, 113277777, 113298660, 113310170, 113310171, 113310713, 113319058, 113320502, 113320805, 113322446, 113322461, 113337745, 113339745, 113342567, 113344441, 113349007.
  Sinapoyl aldehyde => Sinapate. Sinapoyl aldehyde + NADP+ + H2O <=> Sinapate + NADPH + H+ (R07442, EC 1.2.1.68). Catalysed by coniferyl-aldehyde dehydrogenase: 113348310, 113348311, 113349051, 113349052.
  Ferulate => 5-Hydroxyferulic acid. Ferulate + NADPH + H+ + Oxygen <=> 5-Hydroxyferulic acid + NADP+ + H2O (R07440, EC 1.14.13.-). Catalysed by ferulate-5-hydroxylase: 113288769, 113289461, 113355933.
  5-Hydroxyferulic acid => Sinapate. S-Adenosyl-L-methionine + 5-Hydroxyferulic acid <=> S-Adenosyl-L-homocysteine + Sinapate (R02379, EC 2.1.1.68). Catalysed by caffeic acid 3-O-methyltransferase / acetylserotonin O-methyltransferase / flavone 3'-O-methyltransferase: 113286544, 113288498, 113326813, 113332502, 113341805, 113346262, 113346520.
  5-Hydroxyferulic acid => 5-Hydroxyferuloyl-CoA. 5-Hydroxyferulic acid + CoA + ATP <=> 5-Hydroxyferuloyl-CoA + AMP + Diphosphate (R06583, EC 6.2.1.12). Catalysed by 4-coumarate--CoA ligase: 113276544, 113276897, 113277777, 113298660, 113310170, 113310171, 113310713, 113319058, 113320502, 113320805, 113322446, 113322461, 113337745, 113339745, 113342567, 113344441, 113349007.
  Coniferyl aldehyde => Ferulate. Coniferyl aldehyde + H2O + NADP+ <=> Ferulate + NADPH + H+ (R05701, EC 1.2.1.68). Catalysed by coniferyl-aldehyde dehydrogenase: 113348310, 113348311, 113349051, 113349052.
  Caffeate => Caffeoyl-CoA. ATP + Caffeate + CoA <=> AMP + Diphosphate + Caffeoyl-CoA (R01943, EC 6.2.1.12). Catalysed by 4-coumarate--CoA ligase: 113276544, 113276897, 113277777, 113298660, 113310170, 113310171, 113310713, 113319058, 113320502, 113320805, 113322446, 113322461, 113337745, 113339745, 113342567, 113344441, 113349007.
  Caffeate => Ferulate. S-Adenosyl-L-methionine + Caffeate <=> S-Adenosyl-L-homocysteine + Ferulate (R03366, EC 2.1.1.68). Catalysed by caffeic acid 3-O-methyltransferase / acetylserotonin O-methyltransferase / flavone 3'-O-methyltransferase: 113286544, 113288498, 113326813, 113332502, 113341805, 113346262, 113346520.
  4-Coumaryl alcohol => 4-Hydroxycinnamyl alcohol 4-D-glucoside. UDP-glucose + 4-Coumaryl alcohol <=> UDP + 4-Hydroxycinnamyl alcohol 4-D-glucoside (R04005, EC 2.4.1.111). Catalysed by coniferyl-alcohol glucosyltransferase: 113330715.
  4-Coumaryl alcohol <=> p-Hydroxyphenyl lignin (R04007, EC 1.11.1.7). Catalysed by peroxidase: 113271527, 113272373, 113272639, 113273358, 113273402, 113273756, 113273770, 113274167, 113274168, 113274285, 113274740, 113276361, 113277505, 113277888, 113277889, 113277997, 113278210, 113278465, 113278492, 113279272, 113279576, 113279716, 113281195, 113281463, 113282663, 113282759, 113283461, 113283462, 113283463, 113283758, 113284327, 113285741, 113286420, 113286444, 113286759, 113287857, 113287935, 113288702, 113288987, 113291226, 113292585, 113292749, 113292816, 113292890, 113292898, 113293099, 113293128, 113293130, 113293411, 113293417, 113295524, 113295973, 113297980, 113299281, 113299807, 113300138, 113300614, 113302497, 113302568, 113303608, 113303662, 113303722, 113304295, 113304374, 113304738, 113304968, 113305003, 113305397, 113306175, 113306216, 113306718, 113306874, 113307952, 113308243, 113309947, 113310758, 113310759, 113310769, 113311450, 113312081, 113313764, 113313912, 113314110, 113314258, 113315211, 113315515, 113317226, 113317255, 113317320, 113317592, 113317634, 113318116, 113318852, 113319624, 113319645, 113320406, 113320568, 113320569, 113320663, 113321022, 113321023, 113321219, 113322358, 113322360, 113322361, 113322362, 113322363, 113322421, 113322422, 113322424, 113322425, 113323081, 113323101, 113323102, 113323113, 113324162, 113325075, 113326561, 113329634, 113330153, 113330431, 113330699, 113331183, 113331195, 113331421, 113332124, 113332567, 113332801, 113333466, 113333958, 113334017, 113334042, 113334123, 113334209, 113334365, 113334452, 113335618, 113338068, 113339075, 113339968, 113340251, 113340300, 113340924, 113341731, 113342478, 113343623, 113345365, 113345456, 113347500, 113347696, 113348280, 113348405, 113351909, 113352109, 113352237, 113352631, 113353052, 113353079, 113353128, 113353147, 113353172, 113353194, 113353546, 113353792, 113353860, 113354422, 113355498, 113355792, 113356646, 113357211, 113357796, 113357801, 113358095, 113358510, 113359093, 113360954, 113360955, 113360957, 113360958, 113361011, 113361174, 113361183, 113361190, 113361403, 113361404, 113361596, 113361700, 113361730, 113361985, 113361987, 113362069, 113362127, 113362128; peroxiredoxin 6: 113332656, 113335174, 113352994.
  5-O-Caffeoylshikimic acid => Caffeate. 5-O-Caffeoylshikimic acid + H2O <=> Caffeate + Shikimate (R10701, EC 3.1.1.-). Catalysed by caffeoylshikimate esterase: 113271403, 113275588, 113281328, 113282032, 113304020, 113322649, 113345418, 113355157.

Compounds on the reference map, across all species:
L-Phenylalanine; L-Tyrosine; p-Coumaroyl-CoA; Spermidine; Caffeoyl-CoA; Feruloyl-CoA; Sinapoyl-CoA; trans-Cinnamate; Sinapate; Cinnamoyl-CoA; Coniferyl alcohol; Coniferin; 4-Coumarate; Chlorogenate; Cinnamaldehyde; Sinapine; 1-O-Sinapoyl-beta-D-glucose; Caffeate; Ferulate; Syringin; Sinapyl alcohol; 4-Coumaryl alcohol; Coniferyl aldehyde; Sinapoyl malate; 4-Coumaroylshikimate; 3-(2-Carboxyethenyl)-cis,cis-muconate; 4-Hydroxycinnamyl aldehyde; Sinapoyl aldehyde; 5-Hydroxyferulic acid; 4-Hydroxystyrene; 4-Hydroxycinnamyl alcohol 4-D-glucoside; 4-Vinylcatechol; Anethole; 5-O-Caffeoylshikimic acid; Estragole; Eugenol; Methyleugenol; Isoeugenol; Methylisoeugenol; Caffeic aldehyde; 5-Hydroxyferuloyl-CoA; 5-Hydroxyconiferaldehyde; 5-Hydroxyconiferyl alcohol; Caffeyl alcohol; p-Coumaroyl quinic acid; p-Hydroxyphenyl lignin; Guaiacyl lignin; Syringyl lignin; 5-Hydroxy-guaiacyl lignin; Chavicol; N1,N5,N10-Tricoumaroyl spermidine; N1,N5,N10-Tricaffeoyl spermidine; N1,N5,N10-Triferuloyl spermidine; N1,N5,N10-Tri(hydroxyferuloyl) spermidine; N1,N5-Di(hydroxyferuloyl)-N10-sinapoyl spermidine; Coniferyl acetate; Isochavicol; Coumaryl acetate

Modules complete in this genome:
  Flavanone biosynthesis, phenylalanine => naringenin (M00137)
  Monolignol biosynthesis, phenylalanine/tyrosine => monolignol (M00039)

Related pathways:
  Ubiquinone and other terpenoid-quinone biosynthesis; Phenylalanine, tyrosine and tryptophan biosynthesis; Flavonoid biosynthesis; Stilbenoid, diarylheptanoid and gingerol biosynthesis
